Pathway: Thiamine metabolism - Fructilactobacillus hinvesii
KEGG pathway fhin00730
Organism: Fructilactobacillus hinvesii (Prokaryotes > Bacteria > Bacilli > Fructilactobacillus)
Projected from a reference pathway through KEGG orthologs, so not all of it need apply to this organism.
Class: Metabolism > Metabolism of cofactors and vitamins

Thiamine salvage pathway, HMP/HET => TMP (module M00899, complete in this genome):
1) 5-(2-Hydroxyethyl)-4-methylthiazole => 4-Methyl-5-(2-phosphooxyethyl)thiazole. ATP + 5-(2-Hydroxyethyl)-4-methylthiazole <=> ADP + 4-Methyl-5-(2-phosphooxyethyl)thiazole (R04448, EC 2.7.1.50). Catalysed by hydroxyethylthiazole kinase: thiM (M3M39_00565).
2) New starting compound: 4-Amino-5-hydroxymethyl-2-methylpyrimidine => 4-Amino-2-methyl-5-(phosphooxymethyl)pyrimidine. ATP + 4-Amino-5-hydroxymethyl-2-methylpyrimidine <=> ADP + 4-Amino-2-methyl-5-(phosphooxymethyl)pyrimidine (R03471, EC 2.7.1.49). Catalysed by hydroxymethylpyrimidine/phosphomethylpyrimidine kinase: thiD (M3M39_00315), thiD (M3M39_00575).
3) 4-Amino-2-methyl-5-(phosphooxymethyl)pyrimidine => 4-Amino-5-hydroxymethyl-2-methylpyrimidine diphosphate. ATP + 4-Amino-2-methyl-5-(phosphooxymethyl)pyrimidine <=> ADP + 4-Amino-5-hydroxymethyl-2-methylpyrimidine diphosphate (R04509, EC 2.7.4.7). Catalysed by hydroxymethylpyrimidine/phosphomethylpyrimidine kinase: thiD.
4) 4-Amino-5-hydroxymethyl-2-methylpyrimidine diphosphate + 4-Methyl-5-(2-phosphooxyethyl)thiazole => Thiamin monophosphate. 4-Amino-5-hydroxymethyl-2-methylpyrimidine diphosphate + 4-Methyl-5-(2-phosphooxyethyl)thiazole <=> Diphosphate + Thiamin monophosphate (R03223, EC 2.5.1.3). Catalysed by thiamine-phosphate pyrophosphorylase: thiE (M3M39_00570).

Further reactions:
Adenylyl-[sulfur-carrier protein] => Thiocarboxy-[sulfur-carrier protein]. [Enzyme]-S-sulfanylcysteine + Adenylyl-[sulfur-carrier protein] + Reduced acceptor <=> AMP + Thiocarboxy-[sulfur-carrier protein] + [Enzyme]-cysteine + Acceptor (R07461, EC 2.8.1.4). Catalysed by tRNA uracil 4-sulfurtransferase: thiI (M3M39_06155).
4-Amino-5-hydroxymethyl-2-methylpyrimidine diphosphate + 2-(2-Carboxy-4-methylthiazol-5-yl)ethyl phosphate => Thiamin monophosphate. 4-Amino-5-hydroxymethyl-2-methylpyrimidine diphosphate + 2-(2-Carboxy-4-methylthiazol-5-yl)ethyl phosphate <=> Thiamin monophosphate + Diphosphate + CO2 (R10712, EC 2.5.1.3). Catalysed by thiamine-phosphate pyrophosphorylase: thiE.
Thiamin monophosphate => Thiamine. Thiamin monophosphate + H2O <=> Thiamine + Orthophosphate (R02135, EC 3.1.3.100). Catalysed by ribosome biogenesis GTPase / thiamine phosphate phosphatase: rsgA (M3M39_05345).
Thiamine => Thiamin diphosphate. ATP + Thiamine <=> AMP + Thiamin diphosphate (R00619, EC 2.7.6.2). Catalysed by thiamine pyrophosphokinase: M3M39_05335.
Thiamin diphosphate => Thiamin monophosphate. Thiamin diphosphate + H2O <=> Thiamin monophosphate + Orthophosphate (R00615, EC 3.6.1.-). Catalysed by ribosome biogenesis GTPase / thiamine phosphate phosphatase: rsgA.
Thiamin diphosphate => Thiamin triphosphate. Thiamin diphosphate + ADP <=> Thiamin triphosphate + AMP (R11319, EC 2.7.4.3). Catalysed by adenylate kinase: M3M39_03095.
Thiamine => 4-Amino-5-hydroxymethyl-2-methylpyrimidine + 5-(2-Hydroxyethyl)-4-methylthiazole. Thiamine + H2O <=> 4-Amino-5-hydroxymethyl-2-methylpyrimidine + 5-(2-Hydroxyethyl)-4-methylthiazole + H+ (R02133, EC 3.5.99.2). Catalysed by thiaminase (transcriptional activator TenA): M3M39_00580.
4-Amino-5-aminomethyl-2-methylpyrimidine => 4-Amino-5-hydroxymethyl-2-methylpyrimidine. 4-Amino-5-aminomethyl-2-methylpyrimidine + H2O <=> 4-Amino-5-hydroxymethyl-2-methylpyrimidine + Ammonia (R09993, EC 3.5.99.2). Catalysed by thiaminase (transcriptional activator TenA): M3M39_00580.
[Enzyme]-cysteine + L-Cysteine => [Enzyme]-S-sulfanylcysteine. [Enzyme]-cysteine + L-Cysteine <=> [Enzyme]-S-sulfanylcysteine + L-Alanine (R07460, EC 2.8.1.7). Catalysed by cysteine desulfurase: M3M39_03870, M3M39_06160.

Modules complete in this genome:
Thiamine salvage pathway, HMP/HET => TMP (M00899)
